Organism: Nocardia wallacei. Proteins placed by automatic annotation (unreviewed entries).

Sub-pathway: 1,4-dihydroxy-2-naphthoate from chorismate
Step 2 of 7: 2-succinyl-5-enolpyruvyl-6-hydroxy-3-cyclohexene-1-carboxylic-acid synthase (EC 2.2.1.9). Genes: menD (NWFMUON74_65360, A0A7G1L097)
  isochorismate + 2-oxoglutarate + H(+) = 5-enolpyruvoyl-6-hydroxy-2-succinyl-cyclohex-3-ene-1-carboxylate + CO2 [RHEA:25593]
Step 4 of 7: o-succinylbenzoate synthase (EC 4.2.1.113). Genes: menC (NWFMUON74_70100, A0A7G1KVC7)
  (1R,6R)-6-hydroxy-2-succinyl-cyclohexa-2,4-diene-1-carboxylate = 2-succinylbenzoate + H2O [RHEA:10196]
Step 6 of 7: 1,4-dihydroxy-2-naphthoyl-CoA synthase (EC 4.1.3.36). Genes: menB (NWFMUON74_65400, A0A7G1KU26)
  2-succinylbenzoyl-CoA + H(+) = 1,4-dihydroxy-2-naphthoyl-CoA + H2O [RHEA:26562]

Pathway: 1,4-dihydroxy-2-naphthoate biosynthesis (quinol/quinone metabolism) in Nocardia wallacei.
